Organism: Fermentimonas caenicola. Proteins placed by automatic annotation (unreviewed entries).

Sub-pathway: glutaryl-CoA from L-lysine
Step 6 of 6: dihydrolipoyllysine-residue succinyltransferase (EC 2.3.1.61). Genes: ING2E5B_2415 (A0A098C2J7)
  N(6)-[(R)-dihydrolipoyl]-L-lysyl-[protein] + succinyl-CoA = N(6)-[(R)-S(8)-succinyldihydrolipoyl]-L-lysyl-[protein] + CoA [RHEA:15213]

Pathway: L-lysine degradation via saccharopine pathway (amino-acid degradation) in Fermentimonas caenicola.
